One subsystem of Chlorella Ohadii GEM (fayazsoleymani/c_ohadii_GEM), a genome-scale metabolic model of Chlorella ohadii: 15 reactions and 19 genes.
The model file names no subsystems; reactions are grouped by the subsystem or pathway that their identifiers have in BiGG, VMH, KEGG or MetaCyc, so a group may be only a fragment of its pathway.

1. Thymidylate 5'-phosphohydrolase, EC 3.1.3.35, 3.1.3.89
   H2O + dTMP → phosphate + thymidine  (cytoplasm)
   Genes: KAI7840876.1 or KAI7841551.1 or KAI7843779.1 or KAI7843965.1 or KAI7841826.1

2. uridine 3' nucleotidase;3'UMP phosphatase, EC 3.1.3.6
   uridine 3'-monophosphate + H2O → uridine + phosphate  (cytoplasm)
   Genes: KAI7841551.1

3. 3'CMP phosphatase;cytidine 3'-phosphate phosphohydrolase;cytidine 3' nucleotidase, EC 3.1.3.6
   cytidine-3'-monophosphate [cytoplasm] + H2O [cytoplasm] + 1.38718e-05 prot_KAI7841389.1 [0] → cytidine [cytoplasm] + phosphate [cytoplasm]
   Genes: KAI7841551.1

4. cytidine kinase, EC 2.7.1.48
   cytidine + GTP → CMP + GDP + H+  (cytoplasm)
   Genes: (KAI7839001.1 and KAI7842593.1) or KAI7839002.1 Closed in the default model.

5. RXN-15124
   2-aminoprop-2-enoate → 2-iminopropanoate  (cytoplasm)

6. didemethylcitalopram:oxygen oxidoreductase(deaminating)(flavin-containing)_mitochondrion
   H2O + oxygen + Didemethylcitalopram → hydrogen peroxide + ammonia + Citalopram aldehyde  (mitochondrion)
   Genes: KAI7841213.1 or KAI7837241.1 or KAI7838052.1 or KAI7838053.1 or KAI7839402.1 or KAI7842303.1 or KAI7842911.1 or KAI7845494.1 or KAI7846465.1

7. pyruvate dehydrogenase (NADP+), EC 1.2.1.51
   acetyl-CoA + CO2 + NADPH → CoA + NADP+ + pyruvate  (cytoplasm)
   Genes: KAI7839642.1 or KAI7839639.1

8. Uridine 5'-monophosphate phosphohydrolase
   3.23442e-06 prot_KAI7841826.1 + pmet_R00963 →  (0)

9. Uridine 5'-monophosphate phosphohydrolase
   3.93215e-05 prot_KAI7840876.1 + pmet_R00963 →  (0)

10. Uridine 5'-monophosphate phosphohydrolase
   1.7602e-05 prot_KAI7841551.1 + pmet_R00963 →  (0)

11. Uridine 5'-monophosphate phosphohydrolase
   3.64343e-06 prot_KAI7843965.1 + pmet_R00963 →  (0)

12. Uridine 5'-monophosphate phosphohydrolase
   3.13955e-06 prot_KAI7841826.1 [0] + pmet_R00963 [boundary] →

13. Uridine 5'-monophosphate phosphohydrolase
   3.70487e-05 prot_KAI7840876.1 [0] + pmet_R00963 [boundary] →

14. Uridine 5'-monophosphate phosphohydrolase
   1.4291e-05 prot_KAI7841551.1 [0] + pmet_R00963 [boundary] →

15. Uridine 5'-monophosphate phosphohydrolase
   4.22817e-06 prot_KAI7843965.1 [0] + pmet_R00963 [boundary] →

Genes: KAI7840876.1, KAI7841551.1, KAI7843779.1, KAI7843965.1, KAI7841826.1, KAI7841213.1, KAI7837241.1, KAI7838052.1, KAI7838053.1, KAI7839402.1, KAI7842303.1, KAI7842911.1, KAI7845494.1, KAI7846465.1, KAI7839642.1, KAI7839639.1, KAI7839001.1, KAI7842593.1, KAI7839002.1

Subsystem: Pyrimidine metabolism